EMBL GEMs Crenobacter luteus CN10: Pyruvate metabolism
Organism: Crenobacter luteus CN10
7 reactions and 6 genes.
The model file names no subsystems; reactions are grouped by the subsystem or pathway that their identifiers have in BiGG, VMH, KEGG or MetaCyc, so a group may be only a fragment of its pathway.

1. Acetate kinase (ACKr), EC 2.7.2.15
   Acetate + ATP ⇌ Acetyl phosphate + ADP  (cytosol)
   Genes: WP_066611698.1

2. Phosphotransacetylase (PTAr), EC 2.3.1.8
   Acetyl-CoA + Phosphate ⇌ Acetyl phosphate + CoA  (cytosol)
   Genes: WP_066611696.1

3. Acetyl-CoA synthetase (ACS), EC 6.2.1.1
   Acetate + ATP + CoA → Acetyl-CoA + AMP + Diphosphate  (cytosol)
   Genes: WP_066610531.1 or WP_066614375.1

4. Aldose reductase (acetol) (ALR3)
   Acetol + H+ + NADPH → (S)-Propane-1,2-diol + NADP+  (cytosol)

5. Oxaloacetate decarboxylase (OAADC), EC 4.1.1.3
   H+ + Oxaloacetate → CO2 + Pyruvate  (cytosol)
   Genes: WP_066613128.1

6. Alcohol dehydrogenase  reverse rxn  acetaldehyde   ethanol (ALCD2ir), EC 1.1.1.71
   Acetaldehyde + H+ + NADH → Ethanol + NAD+  (cytosol)
   Genes: WP_066610112.1

7. Alcohol dehydrogenase (ethanol) (ALCD2x), EC 1.1.1.71
   Ethanol + NAD+ ⇌ Acetaldehyde + H+ + NADH  (cytosol)
   Genes: WP_066610112.1

Genes: WP_066611698.1, WP_066610531.1, WP_066614375.1, WP_066610112.1, WP_066613128.1, WP_066611696.1